Pathway: Taurine and hypotaurine metabolism - Apibacter sp. B2966
KEGG pathway apib00430
Organism: Apibacter sp. B2966 (Prokaryotes > Bacteria > Bacteroidota > Apibacter)
Genes are placed on KEGG's reference pathway by orthology. The organism may not use every step.
Class: Metabolism > Metabolism of other amino acids

[Phosphate acetyltransferase-acetate kinase pathway, acetyl-CoA => acetate (module M00579, complete in this genome)]
1) Acetyl-CoA <=> Acetyl phosphate. Acetyl-CoA + Orthophosphate <=> CoA + Acetyl phosphate (R00230, EC 2.3.1.8). Catalysed by phosphate acetyltransferase: pta (G8C43_06205).
2) Acetyl phosphate <=> Acetate. ATP + Acetate <=> ADP + Acetyl phosphate (R00315, EC 2.7.2.1). Catalysed by acetate kinase: G8C43_01450.

[Further reactions]
  L-Cysteine => 3-Sulfino-L-alanine. L-Cysteine + Oxygen <=> 3-Sulfino-L-alanine (R00893, EC 1.13.11.20). Catalysed by cysteine dioxygenase: G8C43_04070.
  L-Alanine <=> Pyruvate. L-Alanine + NAD+ + H2O <=> Pyruvate + Ammonia + NADH + H+ (R00396, EC 1.4.1.1). Catalysed by alanine dehydrogenase: G8C43_04100.

[Modules complete in this genome]
  Phosphate acetyltransferase-acetate kinase pathway, acetyl-CoA => acetate (M00579)
